Protein homeostasis > ubiquitin-proteasome system > ubiquitin-fold protein conjugation > SUMO conjugation (sumoylation) > ubiquitin-fold protein (SUMO)
Lolium perenne, MapMan bin assignment (PLAZA 5.0)

Identifier: 19.2.2.2.1
Parent bin: Protein homeostasis > ubiquitin-proteasome system > ubiquitin-fold protein conjugation > SUMO conjugation (sumoylation)

Genes assigned to this bin (8):
- V3.Lp_chr3_0G22472
- V3.Lp_chr3_0G20902
- V3.Lp_chr1_0G19816
- V3.Lp_chr3_0G22470
- V3.Lp_chr3_0G12928
- V3.Lp_chr1_0G2004
- V3.Lp_chr2_0G6246
- V3.Lp_chr2_0G6260
